L-arginine biosynthesis in Triticum urartu

Class: Amino-acid biosynthesis. Proteins placed by automatic annotation (unreviewed entries).

Sub-pathway: N(2)-acetyl-L-ornithine from L-glutamate
Step 1 of 4: amino-acid N-acetyltransferase (EC 2.3.1.1); glutamate N-acetyltransferase (EC 2.3.1.35). Genes: LOC125552119 (M7Z6Z1)
  L-glutamate + acetyl-CoA = N-acetyl-L-glutamate + CoA + H(+) [RHEA:24292]
  N(2)-acetyl-L-ornithine + L-glutamate = N-acetyl-L-glutamate + L-ornithine [RHEA:15349]
